Gluconeogenesis in Aureimonas flava

Class: Carbohydrate biosynthesis. Proteins placed by automatic annotation (unreviewed entries).

Member: glucose-6-phosphate isomerase (EC 5.3.1.9). Genes: pgi (D3218_14155, A0A3A1WR49)
  alpha-D-glucose 6-phosphate = beta-D-fructose 6-phosphate [RHEA:11816]
Member: triose-phosphate isomerase (EC 5.3.1.1). Genes: tpiA (D3218_09590, A0A3A1WTK3), D3218_05840 (A0A3A1WUS2)
  D-glyceraldehyde 3-phosphate = dihydroxyacetone phosphate [RHEA:18585]
Member: phosphoenolpyruvate carboxykinase (ATP) (EC 4.1.1.49). Genes: pckA (D3218_10075, A0A3A1WLM3)
  oxaloacetate + ATP = phosphoenolpyruvate + ADP + CO2 [RHEA:18617]
Member: pyruvate carboxylase (EC 6.4.1.1). Genes: pyc (D3218_12710, A0A3A1WQV0)
  hydrogencarbonate + pyruvate + ATP = oxaloacetate + ADP + phosphate + H(+) [RHEA:20844]
